Cocaine addiction - Tachyglossus aculeatus (Australian echidna)
KEGG pathway tacu05030
Organism: Tachyglossus aculeatus (Australian echidna) (Eukaryotes > Animals > Mammals > Monotremata)
Genes are placed on KEGG's reference pathway by orthology. The organism may not use every step.
Only part of this genome's gene assignments is listed here.
Class: Human Diseases > Substance dependence

Interactions and regulation (reference wiring, genes placed by orthology):
Key: -> activation, -| inhibition, => induced expression, =| repressed expression, --- binding, -+- dissociation, ..> indirect effect, -/- lost interaction, ... state change.
L-Glutamate -> GRM2/GRM3
GRM2/GRM3 -> GNAI1/GNAI3/GNAI2
GNAI1/GNAI3/GNAI2 -| ADCY5
ADCY5 -> 3',5'-Cyclic AMP
3',5'-Cyclic AMP -> PRKACB/PRKACA
Dopamine -> DRD1; DRD2
DRD2 -> GNAI1/GNAI3/GNAI2
Cocaine (USP) -| SLC6A3
PRKACB/PRKACA -> CREB1 group (CREB1, ATF2, ATF4, CREB3, CREB3L2, CREB3L1, CREB3L4, CREB3L3, CREB5, ATF6B)
CREB1 group => PDYN; BDNF
GPSM1 -| GNAI1/GNAI3/GNAI2
RGS9 -| GNAI1/GNAI3/GNAI2
GRIN1 group (GRIN1, GRIN2A, GRIN2B, GRIN2C, GRIN2D, GRIN3A, GRIN3B) --- DLG4
CDK5R1 --- CDK5
CDK5 -> DLG4; PPP1R1B (phosphorylation)
PPP1R1B -| PRKACB/PRKACA
the complex of JUN + FOSB => GRIA2; NFKB1/RELA/119941757 [RELA]; CDK5

Genes:
MAOA (119939959): monoamine oxidase [K00274; EC 1.4.3.4]
119940154: monoamine oxidase [K00274; EC 1.4.3.4]
119936609: tyrosine 3-monooxygenase [K00501; EC 1.14.16.2]
TH (119943736): tyrosine 3-monooxygenase [K00501; EC 1.14.16.2]
DDC (119940201): aromatic-L-amino-acid/L-tryptophan decarboxylase [K01593; EC 4.1.1.28, 4.1.1.105]
CDK5 (119936265): cyclin-dependent kinase 5 [K02090; EC 2.7.11.22]
NFKB1 (119947659): nuclear factor NF-kappa-B p105 subunit [K02580]
DRD1 (119919460): dopamine receptor D1 [K04144]
DRD2 (119934578): dopamine receptor D2 [K04145]
PRKACB (119927388): protein kinase A [K04345; EC 2.7.11.11]
PRKACA (119950232): protein kinase A [K04345; EC 2.7.11.11]
BDNF (119943514): brain-derived neurotrophic factor [K04355]
ATF4 (119937182): cyclic AMP-dependent transcription factor ATF-4 [K04374]
JUN (119933602): transcription factor AP-1 [K04448]
ATF2 (119932164): cyclic AMP-dependent transcription factor ATF-2 [K04450]
GRM2 (119949406): metabotropic glutamate receptor 2 [K04605]
GRM3 (119921064): metabotropic glutamate receptor 3 [K04606]
GNAI1 (119920815): guanine nucleotide-binding protein G(i) subunit alpha [K04630]
GNAI3 (119930569): guanine nucleotide-binding protein G(i) subunit alpha [K04630]
GNAI2 (119950279): guanine nucleotide-binding protein G(i) subunit alpha [K04630]
119941757: transcription factor p65 [K04735]
RELA (119943910): transcription factor p65 [K04735]
SLC6A3 (119948827): solute carrier family 6 (neurotransmitter transporter, dopamine) member 3 [K05036]
GRIA2 (119935540): glutamate receptor 2 [K05198]
GRIN1 (119946491): glutamate receptor ionotropic, NMDA 1 [K05208]
GRIN2A (119942596): glutamate receptor ionotropic, NMDA 2A [K05209]
GRIN2B (119946628): glutamate receptor ionotropic, NMDA 2B [K05210]
GRIN2C (119921950): glutamate receptor ionotropic, NMDA 2C [K05211]
GRIN2D (119933350): glutamate receptor ionotropic, NMDA 2D [K05212]
GRIN3A (119948101): glutamate receptor ionotropic, NMDA 3A [K05213]
GRIN3B (119919585): glutamate receptor ionotropic, NMDA 3B [K05214]
CREB1 (119945405): cyclic AMP-responsive element-binding protein 1 [K05870]
ADCY5 (119932261): adenylate cyclase 5 [K08045; EC 4.6.1.1]
SLC18A1 (119928628): MFS transporter, DHA1 family, solute carrier family 18 (vesicular amine transporter), member A1/2 [K08155]
SLC18A2 (119938373): MFS transporter, DHA1 family, solute carrier family 18 (vesicular amine transporter), member A1/2 [K08155]
FOSB (119945908): protein FosB [K09029]
CREB5 (119944930): cyclic AMP-responsive element-binding protein 5 [K09047]
CREB3 (119922901): cyclic AMP-responsive element-binding protein 3 [K09048]
CREB3L2 (119933643): cyclic AMP-responsive element-binding protein 3 [K09048]
CREB3L1 (119943363): cyclic AMP-responsive element-binding protein 3 [K09048]
CREB3L4 (119947006): cyclic AMP-responsive element-binding protein 3 [K09048]
CREB3L3 (119949635): cyclic AMP-responsive element-binding protein 3 [K09048]
ATF6B (119947052): cyclic AMP-dependent transcription factor ATF-6 beta [K09049]
CDK5R1 (119934932): cyclin-dependent kinase 5 activator 1 [K11716]
DLG4 (119947080): discs large protein 4 [K11828]
RGS9 (119937657): regulator of G-protein signaling 9 [K13765]
PPP1R1B (119934512): protein phosphatase 1 regulatory subunit 1B [K15494]
GPSM1 (119927251): G-protein signaling modulator 1 [K15839]
PDYN (119931649): proenkephalin B (prodynorphin) [K15840]
